Ergothioneine biosynthesis in Mycolicibacterium bacteremicum

Class: Amino-acid biosynthesis. Proteins placed by automatic annotation (unreviewed entries).

Member: glutamate--cysteine ligase (EC 6.3.2.2). Genes: egtA (BST17_24500, A0A1W9YQ44)
  L-cysteine + L-glutamate + ATP = gamma-L-glutamyl-L-cysteine + ADP + phosphate + H(+) [RHEA:13285]
Member: L-histidine N(alpha)-methyltransferase (EC 2.1.1.44). Genes: egtD (BST17_24515, A0A1W9YQ50)
  L-histidine + 3 S-adenosyl-L-methionine = hercynine + 3 S-adenosyl-L-homocysteine + 3 H(+) [RHEA:38471]
Member: gamma-glutamyl hercynylcysteine S-oxide synthase (EC 1.14.99.50). Genes: egtB (BST17_24505, A0A1W9YQD1)
  gamma-L-glutamyl-L-cysteine + hercynine + O2 = gamma-L-glutamyl-hercynylcysteine S-oxide + H2O [RHEA:42672]
Member: gamma-glutamyl hercynylcysteine S-oxide hydrolase (EC 3.5.1.118). Genes: egtC (BST17_24510, A0A1W9YQY5)
  gamma-L-glutamyl-hercynylcysteine S-oxide + H2O = S-(hercyn-2-yl)-L-cysteine S-oxide + L-glutamate [RHEA:42684]
Member: hercynylcysteine S-oxide lyase (EC 4.4.1.36). Genes: egtE (BST17_24520, A0A1W9YQK6)
  S-(hercyn-2-yl)-L-cysteine S-oxide + AH2 + H(+) = ergothioneine + pyruvate + A + NH4(+) [RHEA:42688]
